A KEGG organism pathway
Organism: Psychrobacter urativorans (Prokaryotes > Bacteria > other Gammaproteobacteria > Psychrobacter)
The steps and any description are KEGG's general ones. This genome's genes are matched to them by orthology.

Reaction sequence 1
(1) L-Aspartate => Iminoaspartate. L-Aspartate + Oxygen <=> Iminoaspartate + Hydrogen peroxide (R00481, EC 1.4.3.16). Catalysed by L-aspartate oxidase: AOC03_03195.
(2) Iminoaspartate => Quinolinate. Quinolinate + 2 H2O + Orthophosphate <=> Iminoaspartate + Glycerone phosphate (R04292, EC 2.5.1.72). Catalysed by quinolinate synthase: AOC03_03190.
(3) Quinolinate => Nicotinate D-ribonucleotide. Nicotinate D-ribonucleotide + Diphosphate + CO2 <=> Quinolinate + 5-Phospho-alpha-D-ribose 1-diphosphate (R03348, EC 2.4.2.19). Catalysed by nicotinate-nucleotide pyrophosphorylase (carboxylating): AOC03_03180.
(4) Nicotinate D-ribonucleotide <=> Deamino-NAD+. ATP + Nicotinate D-ribonucleotide <=> Diphosphate + Deamino-NAD+ (R03005, EC 2.7.7.1, 2.7.7.18). Catalysed by nicotinate-nucleotide adenylyltransferase: AOC03_07515; HTH-type transcriptional regulator, transcriptional repressor of NAD biosynthesis genes: AOC03_04385; bifunctional NMN adenylyltransferase/nudix hydrolase: AOC03_05085.
(5) Deamino-NAD+ => NAD+. ATP + Deamino-NAD+ + L-Glutamine + H2O <=> AMP + Diphosphate + NAD+ + L-Glutamate (R00257, EC 6.3.5.1). Catalysed by NAD+ synthase (glutamine-hydrolysing): AOC03_07950.

Further reactions
Succinate semialdehyde => Succinate. Succinate semialdehyde + NAD+ + H2O <=> Succinate + NADH + H+ (R00713, EC 1.2.1.16). Catalysed by succinate-semialdehyde dehydrogenase / glutarate-semialdehyde dehydrogenase: gabD (AOC03_02480).
Succinate semialdehyde => Succinate. Succinate semialdehyde + NADP+ + H2O <=> Succinate + NADPH + H+ (R00714, EC 1.2.1.16, 1.2.1.79). Catalysed by succinate-semialdehyde dehydrogenase / glutarate-semialdehyde dehydrogenase: gabD.
Nicotinate D-ribonucleotide <=> Nicotinate. Nicotinate D-ribonucleotide + Diphosphate + ADP + Orthophosphate <=> Nicotinate + 5-Phospho-alpha-D-ribose 1-diphosphate + ATP + H2O + H+ (R01724, EC 6.3.4.21). Catalysed by nicotinate phosphoribosyltransferase: AOC03_02165.
Nicotinate D-ribonucleotide => Nicotinate D-ribonucleoside. Nicotinate D-ribonucleotide + H2O <=> Nicotinate D-ribonucleoside + Orthophosphate (R03346, EC 3.1.3.5). Catalysed by 5'-nucleotidase: AOC03_05325; 5'/3'-nucleotidase: AOC03_02250.
Deamino-NAD+ => Nicotinate D-ribonucleotide. Deamino-NAD+ + H2O <=> AMP + Nicotinate D-ribonucleotide (R03004, EC 3.6.1.22, 3.6.1.9). Catalysed by NAD+ diphosphatase: AOC03_02390; nucleoside triphosphate diphosphatase: AOC03_07015.
NAD+ => Nicotinamide D-ribonucleotide. NAD+ + H2O <=> AMP + Nicotinamide D-ribonucleotide (R00103, EC 3.6.1.22, 3.6.1.9). Catalysed by NAD+ diphosphatase: AOC03_02390; nucleoside triphosphate diphosphatase: AOC03_07015.
Nicotinamide D-ribonucleotide <=> NAD+. ATP + Nicotinamide D-ribonucleotide <=> Diphosphate + NAD+ (R00137, EC 2.7.7.1, 2.7.7.18). Catalysed by nicotinate-nucleotide adenylyltransferase: AOC03_07515; HTH-type transcriptional regulator, transcriptional repressor of NAD biosynthesis genes: AOC03_04385; bifunctional NMN adenylyltransferase/nudix hydrolase: AOC03_05085.
NAD+ => NADP+. ATP + NAD+ <=> ADP + NADP+ (R00104, EC 2.7.1.23). Catalysed by NAD+ kinase: AOC03_10985.
NAD+ <=> NADP+. NADPH + NAD+ <=> NADP+ + NADH (R00112, EC 1.6.1.1). Catalysed by NAD(P) transhydrogenase: AOC03_11110.
NAD+ => Nicotinamide. NAD+ + Histone N6-acetyl-L-lysine + H2O <=> Nicotinamide + Histone-L-lysine + O-Acetyl-ADP-ribose + H+ (R10633, EC 2.3.1.286). Catalysed by NAD-dependent protein deacetylase/lipoamidase: AOC03_08725.
NAD+ => Nicotinamide. NAD+ + Protein N6-acetyl-L-lysine + H2O <=> Nicotinamide + Protein lysine + O-Acetyl-ADP-ribose + H+ (R10634, EC 2.3.1.286). Catalysed by NAD-dependent protein deacetylase/lipoamidase: AOC03_08725.
NAD+ <=> NADP+. NADPH + NAD+ + H+ <=> NADP+ + NADH + H+ (R13176, EC 7.1.1.1). Catalysed by proton-translocating NAD(P)+ transhydrogenase subunit alpha: AOC03_03535, AOC03_03540; proton-translocating NAD(P)+ transhydrogenase subunit beta: AOC03_03530.
Nicotinamide D-ribonucleotide <=> Nicotinamide. Nicotinamide D-ribonucleotide + Diphosphate <=> Nicotinamide + 5-Phospho-alpha-D-ribose 1-diphosphate (R01271, EC 2.4.2.12). Catalysed by nicotinamide phosphoribosyltransferase: AOC03_05090.
Nicotinamide D-ribonucleotide => Nicotinamide-beta-riboside. Nicotinamide D-ribonucleotide + H2O <=> Nicotinamide-beta-riboside + Orthophosphate (R02323, EC 3.1.3.5). Catalysed by 5'-nucleotidase: AOC03_05325; 5'/3'-nucleotidase: AOC03_02250.
Nicotinamide-beta-riboside => Nicotinamide D-ribonucleotide. ATP + Nicotinamide-beta-riboside <=> ADP + Nicotinamide D-ribonucleotide (R02324, EC 2.7.1.22). Catalysed by HTH-type transcriptional regulator, transcriptional repressor of NAD biosynthesis genes: AOC03_04385.

The pathway described above: Nicotinate and nicotinamide metabolism - Psychrobacter urativorans
KEGG pathway pur00760
Class: Metabolism > Metabolism of cofactors and vitamins

Modules complete in this genome
NAD biosynthesis, aspartate => quinolinate => NAD (M00115)
